Pyridoxine 5'-phosphate biosynthesis in Mesorhizobium tianshanense

Class: Cofactor biosynthesis. Proteins placed by automatic annotation (unreviewed entries).

Sub-pathway: pyridoxine 5'-phosphate from D-erythrose 4-phosphate
Step 5 of 5: pyridoxine 5'-phosphate synthase (EC 2.6.99.2). Genes: pdxJ (IQ26_03859, A0A562NNJ8)
  3-amino-2-oxopropyl phosphate + 1-deoxy-D-xylulose 5-phosphate = pyridoxine 5'-phosphate + phosphate + 2 H2O + H(+) [RHEA:15265]
